A KEGG organism pathway
Organism: Streptomyces nojiriensis (Prokaryotes > Bacteria > Actinomycetota > Streptomyces)
Genes are placed on KEGG's reference pathway by orthology. The organism may not use every step.

## Reaction sequence 1
1. D-Glucose 1-phosphate => dTDP-glucose. dTTP + D-Glucose 1-phosphate <=> Diphosphate + dTDP-glucose (R02328, EC 2.7.7.24). Catalysed by glucose-1-phosphate thymidylyltransferase: rmlA_1 (JYK04_05090), rmlA_2 (JYK04_07275).
2. dTDP-glucose => dTDP-4-oxo-6-deoxy-D-glucose. dTDP-glucose <=> dTDP-4-oxo-6-deoxy-D-glucose + H2O (R06513, EC 4.2.1.46). Catalysed by dTDP-glucose 4,6-dehydratase: strE_2 (JYK04_05091).
3. dTDP-4-oxo-6-deoxy-D-glucose <=> dTDP-4-dehydro-beta-L-rhamnose (R06514, EC 5.1.3.13). Catalysed by dTDP-4-dehydrorhamnose 3,5-epimerase: novW (JYK04_05089).
4. dTDP-4-dehydro-beta-L-rhamnose => dTDP-L-rhamnose. dTDP-L-rhamnose + NADP+ <=> dTDP-4-dehydro-beta-L-rhamnose + NADPH + H+ (R02777, EC 1.1.1.133). Catalysed by dTDP-4-dehydrorhamnose reductase: strL (JYK04_05092).

## Further reactions
- D-Glucose 6-phosphate <=> 1D-myo-Inositol 3-phosphate (R07324, EC 5.5.1.4). Catalysed by myo-inositol-1-phosphate synthase: ino1 (JYK04_04376).
- 1D-myo-Inositol 3-phosphate => myo-Inositol. 1D-myo-Inositol 3-phosphate + H2O <=> myo-Inositol + Orthophosphate (R01187, EC 3.1.3.25). Catalysed by myo-inositol-1(or 4)-monophosphatase: impA (JYK04_01654), suhB_1 (JYK04_01773), suhB_2 (JYK04_06275), JYK04_07091.
- myo-Inositol => 2,4,6/3,5-Pentahydroxycyclohexanone. myo-Inositol + NAD+ <=> 2,4,6/3,5-Pentahydroxycyclohexanone + NADH + H+ (R01183, EC 1.1.1.18). Catalysed by myo-inositol 2-dehydrogenase / D-chiro-inositol 1-dehydrogenase: iolG_1 (JYK04_03360), iolG_3 (JYK04_06688).
- D-Glucose => D-Glucose 6-phosphate. ATP + D-Glucose <=> ADP + D-Glucose 6-phosphate (R00299, EC 2.7.1.2). Catalysed by glucokinase: glkA_1 (JYK04_02811), glkA_2 (JYK04_04030), glkA_3 (JYK04_06187), glkA_4 (JYK04_06692).

## Compounds on the reference map, across all species
D-Glucose; D-Glucose 6-phosphate; D-Glucose 1-phosphate; myo-Inositol; Streptomycin; dTDP-4-dehydro-beta-L-rhamnose; 2,4,6/3,5-Pentahydroxycyclohexanone; dTDP-glucose; Streptidine 6-phosphate; Streptomycin 6-phosphate; 1-Amino-1-deoxy-scyllo-inositol; Dihydrostreptomycin 6-phosphate; 1-Amino-1-deoxy-scyllo-inositol 4-phosphate; 1-Guanidino-1-deoxy-scyllo-inositol 4-phosphate; 1D-1-Guanidino-3-amino-1,3-dideoxy-scyllo-inositol; dTDP-L-rhamnose; dTDP-L-dihydrostreptose; 1D-myo-Inositol 3-phosphate; 1-Guanidino-1-deoxy-scyllo-inositol; 1D-1-Guanidino-1-deoxy-3-dehydro-scyllo-inositol; O-(1->4)-alpha-L-Dihydrostreptosyl-streptidine 6-phosphate; NDP-N-methyl-L-glucosamine; N1-Amidinostreptamine 6-phosphate; dTDP-4-oxo-6-deoxy-D-glucose

Name of this pathway: Streptomycin biosynthesis - Streptomyces nojiriensis
KEGG pathway snf00521
Class: Metabolism > Biosynthesis of other secondary metabolites

Streptomycin is an aminocyclitol-aminoglycoside antibiotic produced by Streptomyces griseus. Streptomycin consists of aminocyclitol (streptidine), 6-deoxyhexose (streptose), and N-methyl-L-glucosamine moieties, which are formed by independent biosynthetic pathways. All of the moieties are derived from D-glucose. The streptidine moiety is synthesized via myo-inositol, which is then oxidized at C-1 and transaminated to give scyllo-inosamine. After phosphorylation, the compound is transamidinated by arginine. The same procedure is repeated at the C-3 position. The streptose moiety is made from D-glucose via a dTDP-glucose pathway. The exact biosynthetic route for the N-methyl-L-glucosamine moiety is unknown, though the biosynthetic gene cluster have been proposed.

## Modules complete in this genome
- dTDP-L-Rha biosynthesis, Glc-1P => dTDP-L-Rha (M00793)

## Related pathways
- Polyketide sugar unit biosynthesis; Neomycin, kanamycin and gentamicin biosynthesis
